A KEGG organism pathway
Organism: Yoonia algicola (Prokaryotes > Bacteria > Alphaproteobacteria > Yoonia)
Derived from the reference map by orthology, which does not show that the pathway is active here.
Only part of this genome's gene assignments is listed here.

Reaction sequence 1
Step 1: L-Glutamate => gamma-L-Glutamyl-L-cysteine. ATP + L-Glutamate + L-Cysteine <=> ADP + Orthophosphate + gamma-L-Glutamyl-L-cysteine (R00894, EC 6.3.2.2). Catalysed by glutamate---cysteine ligase / carboxylate-amine ligase: AABB28_02445.
Step 2: gamma-L-Glutamyl-L-cysteine => Glutathione. ATP + gamma-L-Glutamyl-L-cysteine + Glycine <=> ADP + Orthophosphate + Glutathione (R00497, EC 6.3.2.3). Catalysed by glutathione synthase: gshB (AABB28_11190).

Further reactions
* Glutathione => Glutathione disulfide. Hydrogen peroxide + 2 Glutathione <=> Glutathione disulfide + 2 H2O (R00274, EC 1.11.1.9). Catalysed by glutathione peroxidase: AABB28_15670.
* Cys-Gly => Glycine + L-Cysteine. Cys-Gly + H2O <=> L-Cysteine + Glycine (R00899, EC 3.4.11.2). Catalysed by aminopeptidase N: pepN (AABB28_02275).
* R-S-Cysteinylglycine => S-Substituted L-cysteine + Glycine. R-S-Cysteinylglycine + H2O <=> S-Substituted L-cysteine + Glycine (R04951, EC 3.4.11.2). Catalysed by aminopeptidase N: pepN.
* Glutathione <=> Cys-Gly + 5-Oxoproline (R11861, EC 4.3.2.7). Catalysed by glutathione-specific gamma-glutamylcyclotransferase: AABB28_12950.
* NADP+ => NADPH. 6-Phospho-D-gluconate + NADP+ <=> D-Ribulose 5-phosphate + CO2 + NADPH + H+ (R01528, EC 1.1.1.44). Catalysed by 6-phosphogluconate dehydrogenase: gndA (AABB28_05310).
* NADP+ => NADPH. beta-D-Glucose 6-phosphate + NADP+ <=> D-Glucono-1,5-lactone 6-phosphate + NADPH + H+ (R02736, EC 1.1.1.363, 1.1.1.49). Catalysed by glucose-6-phosphate 1-dehydrogenase: zwf (AABB28_03860).

The pathway described above: Glutathione metabolism - Yoonia algicola
KEGG pathway yag00480
Class: Metabolism > Metabolism of other amino acids
